# Lysine degradation - Thermomonas carbonis
KEGG pathway tcn00310
Organism: Thermomonas carbonis (Prokaryotes > Bacteria > other Gammaproteobacteria > Thermomonas)
Derived from the reference map by orthology, which does not show that the pathway is active here.
Class: Metabolism > Amino acid metabolism

[Reactions]
* Glutaryl-CoA => Crotonoyl-CoA. Glutaryl-CoA + Electron-transferring flavoprotein <=> Crotonoyl-CoA + Reduced electron-transferring flavoprotein + CO2 (R02488, EC 1.3.8.6). Catalysed by glutaryl-CoA dehydrogenase: H9L16_11045.
* Crotonoyl-CoA => (S)-3-Hydroxybutanoyl-CoA. (S)-3-Hydroxybutanoyl-CoA <=> Crotonoyl-CoA + H2O (R03026, EC 4.2.1.17). Catalysed by 3-hydroxyacyl-CoA dehydrogenase / enoyl-CoA hydratase / 3-hydroxybutyryl-CoA epimerase: H9L16_10755.
* (S)-3-Hydroxybutanoyl-CoA <=> Acetoacetyl-CoA. (S)-3-Hydroxybutanoyl-CoA + NAD+ <=> Acetoacetyl-CoA + NADH + H+ (R01975, EC 1.1.1.35). Catalysed by 3-hydroxyacyl-CoA dehydrogenase / enoyl-CoA hydratase / 3-hydroxybutyryl-CoA epimerase: H9L16_10755.
* Acetoacetyl-CoA => Acetyl-CoA. 2 Acetyl-CoA <=> CoA + Acetoacetyl-CoA (R00238, EC 2.3.1.9). Catalysed by acetyl-CoA C-acetyltransferase: H9L16_05860, H9L16_10260, H9L16_14390.
* L-2-Aminoadipate 6-semialdehyde <=> L-2-Aminoadipate (R13037). Catalysed by L-aminoadipate-semialdehyde dehydrogenase: H9L16_10925.
* [Dihydrolipoyllysine-residue succinyltransferase] S-glutaryldihydrolipoyllysine => Glutaryl-CoA. Glutaryl-CoA + Enzyme N6-(dihydrolipoyl)lysine <=> CoA + [Dihydrolipoyllysine-residue succinyltransferase] S-glutaryldihydrolipoyllysine (R02571, EC 2.3.1.61). Catalysed by 2-oxoglutarate dehydrogenase E2 component (dihydrolipoamide succinyltransferase): sucB (H9L16_12570).
* Enzyme N6-(dihydrolipoyl)lysine => Enzyme N6-(lipoyl)lysine. Enzyme N6-(dihydrolipoyl)lysine + NAD+ <=> Enzyme N6-(lipoyl)lysine + NADH + H+ (R07618, EC 1.8.1.4). Catalysed by dihydrolipoyl dehydrogenase: lpdA (H9L16_03280).
